One subsystem of Path2Models BMID000000140964, a genome-scale metabolic model of Vitis vinifera: 1 reaction and 1 gene.
The model assigns no subsystems; reactions are grouped by the KEGG pathway of their KEGG reaction, so a group may be only a fragment of its pathway. Arrows are two-way because the pipeline did not curate directions.

1. 4-fluoromuconolactone lactonohydrolase, EC 3.1.1.45
   H2O + 4-Fluoromuconolactone ⇌ 2 H(+) + maleylacetate + fluoride  (intracellular)
   Genes: LOC100265397
   KEGG R08121

Subsystem: Fluorobenzoate degradation